Organism: Musa acuminata
Source: MapMan bin assignment (PLAZA 5.0)

Protein factor (2):
Ma07_g08060 Ma10_g28660

Protein factor (2):
Ma02_g04150, Ma11_g12390

Protein factor (1):
Ma05_g27390

Regulator (2):
Ma08_g01230, Ma10_g21120

Accessory protein activities (11):
Ma01_g01280, Ma04_g16030, Ma04_g16040, Ma07_g02920, Ma07_g07090, Ma08_g03940, Ma08_g12470, Ma08_g32480, Ma09_g06610, Ma09_g19770, Ma09_g28880

MapMan bin: RNA processing > pre-mRNA splicing > U2-type-intron-specific major spliceosome > U1 small nuclear ribonucleoprotein particle (snRNP)
Identifier: 16.2.1.1
Parent bin: RNA processing > pre-mRNA splicing > U2-type-intron-specific major spliceosome
Child terms with annotated genes: RNA processing > pre-mRNA splicing > U2-type-intron-specific major spliceosome > U1 small nuclear ribonucleoprotein particle (snRNP) > protein factor (U1-70K) (2); RNA processing > pre-mRNA splicing > U2-type-intron-specific major spliceosome > U1 small nuclear ribonucleoprotein particle (snRNP) > protein factor (U1A) (2); RNA processing > pre-mRNA splicing > U2-type-intron-specific major spliceosome > U1 small nuclear ribonucleoprotein particle (snRNP) > protein factor (U1C) (1); RNA processing > pre-mRNA splicing > U2-type-intron-specific major spliceosome > U1 small nuclear ribonucleoprotein particle (snRNP) > pre-mRNA splicing regulator (DDX5) (2); RNA processing > pre-mRNA splicing > U2-type-intron-specific major spliceosome > U1 small nuclear ribonucleoprotein particle (snRNP) > accessory protein activities (11)
